Pathway: Pinene, camphor and geraniol degradation - Hankyongella ginsenosidimutans
KEGG pathway hgn00907
Organism: Hankyongella ginsenosidimutans (Prokaryotes > Bacteria > Alphaproteobacteria > Hankyongella)
Genes are placed on KEGG's reference pathway by orthology. The organism may not use every step.
Only part of this genome's gene assignments is listed here.
Class: Metabolism > Metabolism of terpenoids and polyketides

Reactions:
- (2E)-5-Methylhexa-2,4-dienoyl-CoA => 3-Hydroxy-5-methylhex-4-enoyl-CoA. (2E)-5-Methylhexa-2,4-dienoyl-CoA + H2O <=> 3-Hydroxy-5-methylhex-4-enoyl-CoA (R08093, EC 4.2.1.17). Catalysed by 3-hydroxyacyl-CoA dehydrogenase / enoyl-CoA hydratase / 3-hydroxybutyryl-CoA epimerase: E6W36_09190.
- 3-Hydroxy-5-methylhex-4-enoyl-CoA => 5-Methyl-3-oxo-4-hexenoyl-CoA. 3-Hydroxy-5-methylhex-4-enoyl-CoA + NAD+ <=> 5-Methyl-3-oxo-4-hexenoyl-CoA + NADH + H+ (R08094, EC 1.1.1.35). Catalysed by 3-hydroxyacyl-CoA dehydrogenase / enoyl-CoA hydratase / 3-hydroxybutyryl-CoA epimerase: E6W36_09190.
- cis-2-Methyl-5-isopropylhexa-2,5-dienoyl-CoA => 3-Hydroxy-2,6-dimethyl-5-methylene-heptanoyl-CoA. cis-2-Methyl-5-isopropylhexa-2,5-dienoyl-CoA + H2O <=> 3-Hydroxy-2,6-dimethyl-5-methylene-heptanoyl-CoA (R06411, EC 4.2.1.17). Catalysed by 3-hydroxyacyl-CoA dehydrogenase / enoyl-CoA hydratase / 3-hydroxybutyryl-CoA epimerase: E6W36_09190.
- trans-2-Methyl-5-isopropylhexa-2,5-dienoyl-CoA => 3-Hydroxy-2,6-dimethyl-5-methylene-heptanoyl-CoA. trans-2-Methyl-5-isopropylhexa-2,5-dienoyl-CoA + H2O <=> 3-Hydroxy-2,6-dimethyl-5-methylene-heptanoyl-CoA (R06412, EC 4.2.1.17). Catalysed by 3-hydroxyacyl-CoA dehydrogenase / enoyl-CoA hydratase / 3-hydroxybutyryl-CoA epimerase: E6W36_09190.
